A KEGG organism pathway
Organism: Leptotrichia rugosa (Prokaryotes > Bacteria > Fusobacteriota > Leptotrichia)
Genes are placed on KEGG's reference pathway by orthology. The organism may not use every step.
Only part of this genome's gene assignments is listed here.

Reaction sequence 1 (genes listed for only part of it)
1) L-Aspartate => 4-Phospho-L-aspartate. ATP + L-Aspartate <=> ADP + 4-Phospho-L-aspartate (R00480, EC 2.7.2.4). Catalysed by aspartate kinase: AB8B22_08915.
2) 4-Phospho-L-aspartate => L-Aspartate 4-semialdehyde. L-Aspartate 4-semialdehyde + Orthophosphate + NADP+ <=> 4-Phospho-L-aspartate + NADPH + H+ (R02291, EC 1.2.1.11). Catalysed by aspartate-semialdehyde dehydrogenase: AB8B22_08265.
3) L-Aspartate 4-semialdehyde <=> L-Homoserine. Reaction R01773 or R01775.
4) L-Homoserine => O-Phospho-L-homoserine. ATP + L-Homoserine <=> ADP + O-Phospho-L-homoserine (R01771, EC 2.7.1.39). Catalysed by homoserine kinase: thrB (AB8B22_04915).
5) O-Phospho-L-homoserine => L-Threonine. O-Phospho-L-homoserine + H2O <=> L-Threonine + Orthophosphate (R01466, EC 4.2.3.1). Catalysed by threonine synthase: thrC (AB8B22_05865).

Further reactions
  Glycine <=> L-Serine. 5,10-Methylenetetrahydrofolate + Glycine + H2O <=> Tetrahydrofolate + L-Serine (R00945, EC 2.1.2.1). Catalysed by glycine hydroxymethyltransferase: glyA (AB8B22_03910).
  L-Serine => Pyruvate. L-Serine <=> Pyruvate + Ammonia (R00220, EC 4.3.1.19). Catalysed by threonine dehydratase: ilvA (AB8B22_07165).
  3-Phospho-D-glycerate <=> 3-Phosphonooxypyruvate. 3-Phospho-D-glycerate + NAD+ <=> 3-Phosphonooxypyruvate + NADH + H+ (R01513, EC 1.1.1.95). Catalysed by D-3-phosphoglycerate dehydrogenase / 2-oxoglutarate reductase: serA (AB8B22_04910).
  L-Allothreonine => L-2-Amino-3-oxobutanoic acid. L-Allothreonine + NADP+ <=> L-2-Amino-3-oxobutanoic acid + NADPH + H+ (R10851, EC 1.1.1.381). Catalysed by 3-hydroxy acid dehydrogenase / malonic semialdehyde reductase: AB8B22_05335.
  L-Threonine => 2-Oxobutanoate. L-Threonine <=> 2-Oxobutanoate + Ammonia (R00996, EC 4.3.1.19). Catalysed by threonine dehydratase: ilvA.
  L-Serine => L-Tryptophan. L-Serine + Indoleglycerol phosphate <=> L-Tryptophan + D-Glyceraldehyde 3-phosphate + H2O (R02722, EC 4.2.1.20). Catalysed by tryptophan synthase alpha chain: trpA (AB8B22_04130).
  2-Phospho-D-glycerate <=> 3-Phospho-D-glycerate (R01518, EC 5.4.2.11, 5.4.2.12). Catalysed by 2,3-bisphosphoglycerate-dependent phosphoglycerate mutase: gpmA (AB8B22_10390); 2,3-bisphosphoglycerate-independent phosphoglycerate mutase: gpmI (AB8B22_03925).

This pathway is Glycine, serine and threonine metabolism - Leptotrichia rugosa.
KEGG pathway lrug00260
Class: Metabolism > Amino acid metabolism
